Flavonoid biosynthesis in Coffea arabica

Class: Secondary metabolite biosynthesis. Proteins placed by automatic annotation (unreviewed entries).

Other members. Genes: LOC113688540 (A0A6P6S7Q9), LOC113691030 (A0A6P6SHK1), LOC113723765 (A0A6P6VHX0), LOC113728443 (A0A6P6VZW9), LOC113730558 (A0A6P6WAJ7), LOC113734418 (A0A6P6WMQ6), LOC113734419 (A0A6P6WNC1), LOC113736283 (A0A6P6WU53), LOC113736281 (A0A6P6WUD7), LOC113736092 (A0A6P6WVZ2), LOC113737172 (A0A6P6WZX4)
